L-isoleucine biosynthesis in Melanomma pulvis-pyrius CBS 109.77

Class: Amino-acid biosynthesis. Proteins placed by automatic annotation (unreviewed entries).

Sub-pathway: 2-oxobutanoate from L-threonine
Step 1 of 1: threonine ammonia-lyase (EC 4.3.1.19). Genes: K505DRAFT_236269 (A0A6A6XMC5)
  L-threonine = 2-oxobutanoate + NH4(+) [RHEA:22108]

Sub-pathway: L-isoleucine from 2-oxobutanoate
Step 1 of 4: acetolactate synthase (EC 2.2.1.6). Genes: K505DRAFT_369004 (A0A6A6WNE1)
  2 pyruvate + H(+) = (2S)-2-acetolactate + CO2 [RHEA:25249]
Step 2 of 4: ketol-acid reductoisomerase (NADP(+)) (EC 1.1.1.86); ketol-acid reductoisomerase [NAD(P)(+)] (EC 1.1.1.383). Genes: K505DRAFT_408551 (A0A6A6XA05)
  (2R)-2,3-dihydroxy-3-methylbutanoate + NADP(+) = (2S)-2-acetolactate + NADPH + H(+) [RHEA:22068]
  (2R,3R)-2,3-dihydroxy-3-methylpentanoate + NADP(+) = (S)-2-ethyl-2-hydroxy-3-oxobutanoate + NADPH + H(+) [RHEA:13493]
Step 3 of 4: dihydroxy-acid dehydratase (EC 4.2.1.9). Genes: K505DRAFT_376930 (A0A6A6X5M2), K505DRAFT_362917 (A0A6A6X9E3)
  (2R,3R)-2,3-dihydroxy-3-methylpentanoate = (S)-3-methyl-2-oxopentanoate + H2O [RHEA:27694]
  (2R)-2,3-dihydroxy-3-methylbutanoate = 3-methyl-2-oxobutanoate + H2O [RHEA:24809]

Not placed at a step:
Other members. Genes: K505DRAFT_404819 (A0A6A6XRI9)
